Oleoresin monoterpene volatiles biosynthesis

Organism: Corchorus olitorius
Source: Plant Reactome R-COL-1119593; GO: monoterpene biosynthetic process (GO:0043693)

Inferred computationally, by protein orthology, from the curated rice pathway; names of forms and residue numbers follow that pathway's proteins.

Parent pathway: Secondary metabolism

Steps:

(1) (-)-(4S)-limonene synthase
Equation: GPP -> (-)-limonene + PPi
Compartment: plastid stroma
Enzyme or catalyst: Homologues of exostosin family protein (LOC_OS01G01780.1), (4S)-limonene synthase activity (EC 4.2.3.16)
Where:
  GPP = geranyl diphosphate
  (-)-limonene = (4S)-limonene
  Homologues of exostosin family protein (LOC_OS01G01780.1) = any of A0A1R3G369, A0A1R3JMK8, A0A1R3JM93, A0A1R3GJM6, A0A1R3GJH4, A0A1R3IVS5

Participating genes (6): A0A1R3G369, A0A1R3GJH4, A0A1R3GJM6, A0A1R3IVS5, A0A1R3JM93, A0A1R3JMK8